Protein glycosylation in Streptomonospora salina

Class: Protein modification. Proteins placed by automatic annotation (unreviewed entries).

Other members. Genes: HNR25_001535 (A0A841E5Q4)
